DNA replication - Defluviicoccus sp. SSA4
KEGG pathway dex03030
Organism: Defluviicoccus sp. SSA4 (Prokaryotes > Bacteria > Alphaproteobacteria > Defluviicoccus)
Projected from a reference pathway through KEGG orthologs, so not all of it need apply to this organism.
Class: Genetic Information Processing > Replication and repair

[Genes]
HWD60_10945: DNA polymerase III subunit epsilon [K02342; EC 2.7.7.7]
HWD60_17425: exonuclease [K02342; EC 2.7.7.7]
dnaQ (HWD60_17925): DNA polymerase III subunit epsilon [K02342; EC 2.7.7.7]
HWD60_12905: DNA polymerase III subunit gamma/tau [K02343; EC 2.7.7.7]
HWD60_08635: DNA polymerase III subunit delta' [K02341; EC 2.7.7.7]
HWD60_17835: DNA polymerase III subunit delta [K02340; EC 2.7.7.7]
HWD60_05400: DNA polymerase III subunit chi [K02339; EC 2.7.7.7]
HWD60_12760: replicative DNA helicase [K02314; EC 5.6.2.3]
HWD60_19370: DNA primase [K02316; EC 2.7.7.101]
ssb (HWD60_00750): single-stranded DNA-binding protein [K03111]
rnhA (HWD60_17040): ribonuclease HI [K03469; EC 3.1.26.4]
HWD60_18510: ribonuclease HII [K03470; EC 3.1.26.4]
polA (HWD60_17335): DNA polymerase I [K02335; EC 2.7.7.7]
ligA (HWD60_08075): NAD-dependent DNA ligase LigA [K01972; EC 6.5.1.2]
